Coenzyme metabolism > molybdenum cofactor biosynthesis > precursor Z biosynthesis
Daucus carota, MapMan bin assignment (PLAZA 5.0)

Identifier: 7.1.1
Parent bin: Coenzyme metabolism > molybdenum cofactor biosynthesis
Child terms with annotated genes: Coenzyme metabolism > molybdenum cofactor biosynthesis > precursor Z biosynthesis > cyclic pyranopterin monophosphate synthase (CNX2) (1); Coenzyme metabolism > molybdenum cofactor biosynthesis > precursor Z biosynthesis > accessory protein (CNX3) (1)

Coenzyme metabolism > molybdenum cofactor biosynthesis > precursor Z biosynthesis > cyclic pyranopterin monophosphate synthase (CNX2) (1):
DCAR_001807

Coenzyme metabolism > molybdenum cofactor biosynthesis > precursor Z biosynthesis > accessory protein (CNX3) (1):
- DCAR_021504
